Organism: Denitrobaculum tricleocarpae. Proteins placed by automatic annotation (unreviewed entries).

Sub-pathway: S-adenosyl-L-methionine from L-methionine
Step 1 of 1: methionine adenosyltransferase (EC 2.5.1.6). Genes: metK (FKG95_14650, A0A545TRS5)
  L-methionine + ATP + H2O = S-adenosyl-L-methionine + phosphate + diphosphate [RHEA:21080]

Pathway: S-adenosyl-L-methionine biosynthesis (amino-acid biosynthesis) in Denitrobaculum tricleocarpae.
